glucosinolate biosynthesis from tyrosine

Organism: Zea mays CML247
Source: MaizeGDB_E2P2_CML247 E2P2 pathway table (computationally predicted pathway/genome database)
The source copy stores no step order; order and directions below are inferred from shared metabolites.

Steps:
1. L-tyrosine + dioxygen + a reduced [NADPH-hemoprotein reductase] => N-hydroxy-L-tyrosine + H2O + an oxidized [NADPH-hemoprotein reductase] + H+ (EC 1.14.13.41; TYROSINE-N-MONOOXYGENASE-RXN)
   no enzyme is linked to this step in the database
2. N-hydroxy-L-tyrosine + dioxygen + a reduced [NADPH-hemoprotein reductase] => N,N-dihydroxy-L-tyrosine + an oxidized [NADPH-hemoprotein reductase] + H2O (EC 1.14.13.41; RXN-7748)
   no enzyme is linked to this step in the database
3. H+ + N,N-dihydroxy-L-tyrosine => (E)-4-hydroxyphenylacetaldehyde oxime + CO2 + H2O (EC 1.14.13.41; RXN-7749)
   no enzyme is linked to this step in the database
4. (E)-4-hydroxyphenylacetaldehyde oxime + dioxygen + a reduced [NADPH-hemoprotein reductase] => 1-aci-nitro-2-(4-hydroxyphenyl)ethane + an oxidized [NADPH-hemoprotein reductase] + H2O (RXN-18756)
   no enzyme is linked to this step in the database
5. 1-aci-nitro-2-(4-hydroxyphenyl)ethane + glutathione => (E)-1-(glutathion-S-yl)-N-hydroxy-2-(4-hydroxyphenyl)ethan-1-imine + H2O (RXN-18757; spontaneous)
6. (E)-1-(glutathion-S-yl)-N-hydroxy-2-(4-hydroxyphenyl)ethan-1-imine + H2O => (E)-1-(L-cysteinylglycin-S-yl)-N-hydroxy-2-(4-hydroxyphenyl)ethan-1-imine + L-glutamate (EC 3.4.19.16; RXN-18759)
   enzyme: glucosinolate gamma-glutamyl hydrolase, encoded by Zm00023ab055260, Zm00023ab102810, Zm00023ab192680, Zm00023ab212600, Zm00023ab223230, Zm00023ab240580
7. (E)-1-(L-cysteinylglycin-S-yl)-N-hydroxy-2-(4-hydroxyphenyl)ethan-1-imine + H2O => (E)-1-(L-cystein-S-yl)-N-hydroxy-2-(4-hydroxyphenyl)ethan-1-imine + glycine (EC 3.4.13.23; RXN-19595)
   no enzyme is linked to this step in the database
8. (E)-1-(L-cystein-S-yl)-N-hydroxy-2-(4-hydroxyphenyl)ethan-1-imine + H2O => (Z)-N-hydroxy-2-(4-hydroxyphenyl)acetimidothioate + pyruvate + ammonium + H+ (EC 4.4.1.13; RXN-19596)
   no enzyme is linked to this step in the database
9. (E)-1-(L-cysteinylglycin-S-yl)-N-hydroxy-2-(4-hydroxyphenyl)ethan-1-imine + H2O => (Z)-N-hydroxy-2-(4-hydroxyphenyl)acetimidothioate + L-seryl-glycine + H+ (EC 4.4.1.M2; RXN-18760)
   no enzyme is linked to this step in the database
   follows step 6
10. UDP-α-D-glucose + (Z)-N-hydroxy-2-(4-hydroxyphenyl)acetimidothioate => desulfosinalbin + UDP (EC 2.4.1.195; RXN-18761)
   no enzyme is linked to this step in the database
   follows step 8
11. 3'-phosphoadenylyl-sulfate + desulfosinalbin => adenosine 3',5'-bisphosphate + sinalbin + H+ (EC 2.8.2.24; RXN-18762)
   enzyme: aromatic desulfoglucosinolate sulfotransferase, encoded by Zm00023ab054980

Genes (7): Zm00023ab055260, Zm00023ab102810, Zm00023ab192680, Zm00023ab212600, Zm00023ab223230, Zm00023ab240580, Zm00023ab054980

Identifier: PWY-7901
Pathway class: Glucosinolate Biosynthesis
Expected taxonomic range: Brassicales
